# Sulfoquinovose metabolism - Geodermatophilus obscurus
KEGG pathway gob00566
Organism: Geodermatophilus obscurus (Prokaryotes > Bacteria > Actinomycetota > Geodermatophilus)
Genes are placed on KEGG's reference pathway by orthology. The organism may not use every step.

[Reactions]
* 6-Sulfo-beta-D-quinovose <=> 6-Deoxy-6-sulfo-D-fructose (R10765, EC 5.3.1.31). Catalysed by sulfoquinovose isomerase: Gobs_4855.
* (2R)-3-Sulfolactate <=> 3-Sulfopyruvate. (2R)-3-Sulfolactate + NAD+ <=> 3-Sulfopyruvate + NADH + H+ (R07136, EC 1.1.1.37). Catalysed by malate dehydrogenase: Gobs_4414.
